L-histidine biosynthesis in Endocarpon pusillum Z07020

Class: Amino-acid biosynthesis. Proteins placed by automatic annotation (unreviewed entries).

Sub-pathway: L-histidine from 5-phospho-alpha-D-ribose 1-diphosphate
Step 1 of 9: ATP phosphoribosyltransferase (EC 2.4.2.17). Genes: EPUS_08868 (U1GS54)
  1-(5-phospho-beta-D-ribosyl)-ATP + diphosphate = 5-phospho-alpha-D-ribose 1-diphosphate + ATP [RHEA:18473]
Step 5 of 9: imidazole glycerol-phosphate synthase (EC 4.3.2.10); glutaminase (EC 3.5.1.2). Genes: EPUS_04219 (U1HU29)
  5-[(5-phospho-1-deoxy-D-ribulos-1-ylimino)methylamino]-1-(5-phospho-beta-D-ribosyl)imidazole-4-carboxamide + L-glutamine = D-erythro-1-(imidazol-4-yl)glycerol 3-phosphate + 5-amino-1-(5-phospho-beta-D-ribosyl)imidazole-4-carboxamide + L-glutamate + H(+) [RHEA:24793]
  L-glutamine + H2O = L-glutamate + NH4(+) [RHEA:15889]
Step 8 of 9: histidinol-phosphatase (EC 3.1.3.15). Genes: EPUS_02323 (U1I3X9)
  L-histidinol phosphate + H2O = L-histidinol + phosphate [RHEA:14465]
